Pathway: Pyruvate metabolism - Methylophaga marina
KEGG pathway mmaf00620
Organism: Methylophaga marina (Prokaryotes > Bacteria > other Gammaproteobacteria > Methylophaga)
Genes are placed on KEGG's reference pathway by orthology. The organism may not use every step.
Class: Metabolism > Carbohydrate metabolism

## Pyruvate oxidation, pyruvate => acetyl-CoA (module M00307, complete in this genome)
Step 1: Pyruvate + Thiamin diphosphate => 2-(alpha-Hydroxyethyl)thiamine diphosphate. Pyruvate + Thiamin diphosphate <=> 2-(alpha-Hydroxyethyl)thiamine diphosphate + CO2 (R00014, EC 1.2.4.1). Catalysed by pyruvate dehydrogenase E1 component: aceE (GCM100_28560).
Step 2: 2-(alpha-Hydroxyethyl)thiamine diphosphate + Enzyme N6-(lipoyl)lysine <=> [Dihydrolipoyllysine-residue acetyltransferase] S-acetyldihydrolipoyllysine + Thiamin diphosphate (R03270, EC 1.2.4.1). Catalysed by pyruvate dehydrogenase E1 component: aceE.
Step 3: [Dihydrolipoyllysine-residue acetyltransferase] S-acetyldihydrolipoyllysine <=> Acetyl-CoA + Enzyme N6-(dihydrolipoyl)lysine. Acetyl-CoA + Enzyme N6-(dihydrolipoyl)lysine <=> CoA + [Dihydrolipoyllysine-residue acetyltransferase] S-acetyldihydrolipoyllysine (R02569, EC 2.3.1.12). Catalysed by pyruvate dehydrogenase E2 component (dihydrolipoyllysine-residue acetyltransferase): GCM100_28570.
  Alternative to steps 1-3: Pyruvate => Acetyl-CoA. Pyruvate + CoA + NAD+ <=> Acetyl-CoA + CO2 + NADH + H+ (R00209, EC 1.2.1.104). Catalysed by pyruvate dehydrogenase E1 component: aceE; dihydrolipoyl dehydrogenase: GCM100_09070, lpdA (GCM100_28590); pyruvate dehydrogenase E2 component (dihydrolipoyllysine-residue acetyltransferase): GCM100_28570.
Step 4: Enzyme N6-(dihydrolipoyl)lysine <=> Enzyme N6-(lipoyl)lysine. Enzyme N6-(dihydrolipoyl)lysine + NAD+ <=> Enzyme N6-(lipoyl)lysine + NADH + H+ (R07618, EC 1.8.1.4). Catalysed by dihydrolipoyl dehydrogenase: GCM100_09070, lpdA.

## Further reactions
  Phosphoenolpyruvate => Oxaloacetate. Orthophosphate + Oxaloacetate <=> H2O + Phosphoenolpyruvate + CO2 (R00345, EC 4.1.1.31). Catalysed by phosphoenolpyruvate carboxylase: ppc (GCM100_23060).
  Acetyl phosphate <=> Acetate. ATP + Acetate <=> ADP + Acetyl phosphate (R00315, EC 2.7.2.1). Catalysed by acetate kinase: ackA (GCM100_02060).
  Pyruvate <=> Phosphoenolpyruvate. ATP + Pyruvate + H2O <=> AMP + Phosphoenolpyruvate + Orthophosphate (R00199, EC 2.7.9.2). Catalysed by pyruvate, water dikinase: ppsA (GCM100_04860).
  Phosphoenolpyruvate => Pyruvate. ATP + Pyruvate <=> ADP + Phosphoenolpyruvate (R00200, EC 2.7.1.40). Catalysed by pyruvate kinase: GCM100_12560.
  Acetyl phosphate => Acetate. Acetyl phosphate + H2O <=> Acetate + Orthophosphate (R00317, EC 3.6.1.7). Catalysed by acylphosphatase: GCM100_20300.
  Acetate <=> Acetyl adenylate. ATP + Acetate <=> Diphosphate + Acetyl adenylate (R00316, EC 6.2.1.1). Catalysed by acetyl-CoA synthetase: GCM100_02660.
  Acetyl adenylate <=> Acetyl-CoA. Acetyl adenylate + CoA <=> AMP + Acetyl-CoA (R00236, EC 6.2.1.1). Catalysed by acetyl-CoA synthetase: GCM100_02660.
  (S)-Malate <=> Pyruvate. (S)-Malate + NAD+ <=> Pyruvate + CO2 + NADH + H+ (R00214, EC 1.1.1.38). Catalysed by malate dehydrogenase (oxaloacetate-decarboxylating): maeA (GCM100_03930).
  Pyruvate => Oxaloacetate. ATP + Pyruvate + HCO3- <=> ADP + Orthophosphate + Oxaloacetate (R00344, EC 6.4.1.1). Catalysed by pyruvate carboxylase subunit A: GCM100_13840; pyruvate carboxylase subunit B: GCM100_13850.
  Acetyl-CoA => Malonyl-CoA. ATP + Acetyl-CoA + HCO3- <=> ADP + Orthophosphate + Malonyl-CoA (R00742, EC 6.4.1.2). Catalysed by acetyl-CoA carboxylase, biotin carboxylase subunit: accC (GCM100_17420); acetyl-CoA carboxylase carboxyl transferase subunit alpha: accA (GCM100_04310); acetyl-CoA carboxylase carboxyl transferase subunit beta: accD (GCM100_03640); acetyl-CoA carboxylase biotin carboxyl carrier protein: accB (GCM100_17430).
  Acetyl-CoA => alpha-Isopropylmalate. alpha-Isopropylmalate + CoA <=> Acetyl-CoA + 3-Methyl-2-oxobutanoic acid + H2O (R01213, EC 2.3.3.13). Catalysed by 2-isopropylmalate synthase: leuA_1 (GCM100_00150), leuA_2 (GCM100_22320), leuA_3 (GCM100_31210).
  (R)-Lactate <=> Pyruvate. (R)-Lactate + NAD+ <=> Pyruvate + NADH + H+ (R00704, EC 1.1.1.28). Catalysed by D-lactate dehydrogenase: ldhA (GCM100_28870).
  Phosphoenolpyruvate => Pyruvate. Nucleoside triphosphate + Pyruvate <=> NDP + Phosphoenolpyruvate (R02320, EC 2.7.1.40). Catalysed by pyruvate kinase: GCM100_12560.
  Oxaloacetate => Pyruvate. Oxaloacetate + 2 Sodium cation <=> Pyruvate + CO2 + 2 Sodium cation (R12212, EC 7.2.4.2). Catalysed by oxaloacetate decarboxylase (Na+ extruding) subunit gamma: GCM100_28990; carboxybiotin decarboxylase: GCM100_28960.
  (S)-Malate <=> Fumarate. (S)-Malate <=> Fumarate + H2O (R01082, EC 4.2.1.2). Catalysed by fumarate hydratase, class I: GCM100_26720.
  (S)-Malate <=> Oxaloacetate. (S)-Malate + FAD <=> Oxaloacetate + FADH2 (R01257, EC 1.1.5.4). Catalysed by malate dehydrogenase (quinone): mqo (GCM100_27010).
  Ethanol <=> Acetaldehyde. Ethanol + NADP+ <=> Acetaldehyde + NADPH + H+ (R00746, EC 1.1.1.2). Catalysed by alcohol/geraniol dehydrogenase (NADP+): yjgB (GCM100_01760).
  Acetaldehyde <=> Acetate. Acetaldehyde + NAD+ + H2O <=> Acetate + NADH + H+ (R00710, EC 1.2.1.3). Catalysed by alcohol / (R,R)-butanediol / aldehyde dehydrogenase: GCM100_01790.
  Acetaldehyde <=> Acetate. Acetaldehyde + NADP+ + H2O <=> Acetate + NADPH + H+ (R00711, EC 1.2.1.-). Catalysed by aldehyde dehydrogenase: GCM100_02650.
  Ethanol <=> Acetaldehyde. Ethanol + NAD+ <=> Acetaldehyde + NADH + H+ (R00754, EC 1.1.1.1). Catalysed by alcohol / (R,R)-butanediol / aldehyde dehydrogenase: GCM100_01790.
  (R)-S-Lactoylglutathione => (R)-Lactate. (R)-S-Lactoylglutathione + H2O <=> Glutathione + (R)-Lactate (R01736, EC 3.1.2.6). Catalysed by hydroxyacylglutathione hydrolase: gloB (GCM100_12720), GCM100_26160.
  (R)-S-Lactoylglutathione <=> Methylglyoxal. (R)-S-Lactoylglutathione <=> Glutathione + Methylglyoxal (R02530, EC 4.4.1.5). Catalysed by lactoylglutathione lyase: gloA (GCM100_17220).
  Ethanol <=> Acetaldehyde. Ethanol + 2 Ferricytochrome cL <=> Acetaldehyde + 2 Ferrocytochrome cL + 2 H+ (R09127, EC 1.1.2.7). Catalysed by methanol dehydrogenase (cytochrome c) subunit 1: GCM100_12890; methanol dehydrogenase (cytochrome c) subunit 2: GCM100_12930.

## Modules complete in this genome
  Pyruvate oxidation, pyruvate => acetyl-CoA (M00307)
